Pathway: Selenocompound metabolism - Encephalitozoon cuniculi
KEGG pathway ecu00450
Organism: Encephalitozoon cuniculi (Eukaryotes > Fungi > Fungi incertae sedis > Microsporidia)
Derived from the reference map by orthology, which does not show that the pathway is active here.
Class: Metabolism > Metabolism of other amino acids

Reactions:
* L-Selenomethionine => Selenomethionyl-tRNA(Met). ATP + L-Selenomethionine + tRNA(Met) <=> AMP + Diphosphate + Selenomethionyl-tRNA(Met) (R04773, EC 6.1.1.10). Catalysed by methionyl-tRNA synthetase: ECU11_0890.
* Selenite => Hydrogen selenide. Hydrogen selenide + 3 NADP+ + 3 H2O <=> Selenite + 3 NADPH + 5 H+ (R03596, EC 1.8.1.9). Catalysed by thioredoxin reductase (NADPH): ECU02_0940.
* Methylselenic acid => Methaneselenol. 2 NADPH + 2 H+ + Methylselenic acid <=> 2 NADP+ + 2 H2O + Methaneselenol (R09372, EC 1.8.1.9). Catalysed by thioredoxin reductase (NADPH): ECU02_0940.
